Photobacterium_phosphoreum_MAG_03_testmultiplegenomes (TheMEMOLab/SalmonMicrobialGenomeAtlas_SMGA): Riboflavin metabolism
Organism: Photobacterium phosphoreum
9 reactions and 10 genes.
The model file names no subsystems; reactions are grouped by the subsystem or pathway that their identifiers have in BiGG, VMH, KEGG or MetaCyc, so a group may be only a fragment of its pathway.

reaction | equation | compartment | EC | gene rule | PMID
GTP 7 8 8 9 dihydrolase diphosphate forming | 3 H2O + GTP → 3 H+ + Diphosphate + Formate + 2 5 Diamino 6 hydroxy 4 5 phosphoribosylamino pyrimidine | cytosol | 3.5.4.25 | Photobacterium_phosphoreum_MAG_03__testmultiplegenomes.RAST.CDS.4101 or Photobacterium_phosphoreum_MAG_03__testmultiplegenomes.RAST.CDS.4102 or Photobacterium_phosphoreum_MAG_03__testmultiplegenomes.RAST.CDS.3175 or Photobacterium_phosphoreum_MAG_03__testmultiplegenomes.RAST.CDS.2753 | -
2 5 Diamino 6 hydroxy 4 5 phosphoribosylamino pyrimidine 2 aminohydrolase | H2O + H+ + 2 5 Diamino 6 hydroxy 4 5 phosphoribosylamino pyrimidine → Ammonium + 5-Amino-6-(5'-phosphoribosylamino)uracil | cytosol | 3.5.4.26 | Photobacterium_phosphoreum_MAG_03__testmultiplegenomes.RAST.CDS.1066 or Photobacterium_phosphoreum_MAG_03__testmultiplegenomes.RAST.CDS.3173 | -
5 amino 6 5 phosphoribitylaminouracil NADP plus 1 oxidoreductase | NADP+ + 5-Amino-6-(5'-phosphoribitylamino)uracil ⇌ H+ + NADPH + 5-Amino-6-(5'-phosphoribosylamino)uracil | cytosol | 1.1.1.193 | Photobacterium_phosphoreum_MAG_03__testmultiplegenomes.RAST.CDS.3173 | -
D ribulose 5 phosphate formate lyase L 3 4 dihydroxybutan 2 one 4 phosphate forming | D-Ribulose 5-phosphate → H+ + Formate + 3,4-dihydroxy-2-butanone 4-phosphate | cytosol | 4.1.99.12 | Photobacterium_phosphoreum_MAG_03__testmultiplegenomes.RAST.CDS.3175 or Photobacterium_phosphoreum_MAG_03__testmultiplegenomes.RAST.CDS.4101 | -
5 amino 6 D ribitylaminouracil butanedionetransferase | 4-(1-D-Ribitylamino)-5-aminouracil + 3,4-dihydroxy-2-butanone 4-phosphate → 2 H2O + H+ + Phosphate + 6,7-Dimethyl-8-(1-D-ribityl)lumazine | cytosol | 2.5.1.78 | Photobacterium_phosphoreum_MAG_03__testmultiplegenomes.RAST.CDS.3176 | -
6 7 Dimethyl 8 1 D ribityllumazine 6 7 dimethyl 8 1 D ribityllumazine 2 3 butanediyltransferase | H+ + 2 6,7-Dimethyl-8-(1-D-ribityl)lumazine → Riboflavin + 4-(1-D-Ribitylamino)-5-aminouracil | cytosol | 2.5.1.9 | Photobacterium_phosphoreum_MAG_03__testmultiplegenomes.RAST.CDS.3174 or Photobacterium_phosphoreum_MAG_03__testmultiplegenomes.RAST.CDS.2482 | -
ATP riboflavin 5 phosphotransferase | ATP + Riboflavin ⇌ H+ + ADP + FMN | cytosol | 2.7.1.26 | Photobacterium_phosphoreum_MAG_03__testmultiplegenomes.RAST.CDS.4617 | -
ATP FMN adenylyltransferase | ATP + FMN → Diphosphate + FAD | cytosol | 2.7.7.2 | Photobacterium_phosphoreum_MAG_03__testmultiplegenomes.RAST.CDS.4617 | -
2 5 diamino 6 ribitylamino 43H pyrimidinone 5 phosphate deaminase | H2O + H+ + 2,5-diamino-6-ribitylamino-4(3H)-pyrimidinone 5'-phosphate → Ammonium + 5-Amino-6-(5'-phosphoribitylamino)uracil | cytosol | 3.5.4.- | Photobacterium_phosphoreum_MAG_03__testmultiplegenomes.RAST.CDS.1066 or Photobacterium_phosphoreum_MAG_03__testmultiplegenomes.RAST.CDS.3173 | -

Genes: Photobacterium_phosphoreum_MAG_03__testmultiplegenomes.RAST.CDS.3174, Photobacterium_phosphoreum_MAG_03__testmultiplegenomes.RAST.CDS.2482, Photobacterium_phosphoreum_MAG_03__testmultiplegenomes.RAST.CDS.4617, Photobacterium_phosphoreum_MAG_03__testmultiplegenomes.RAST.CDS.4101, Photobacterium_phosphoreum_MAG_03__testmultiplegenomes.RAST.CDS.4102, Photobacterium_phosphoreum_MAG_03__testmultiplegenomes.RAST.CDS.3175, Photobacterium_phosphoreum_MAG_03__testmultiplegenomes.RAST.CDS.2753, Photobacterium_phosphoreum_MAG_03__testmultiplegenomes.RAST.CDS.3173, Photobacterium_phosphoreum_MAG_03__testmultiplegenomes.RAST.CDS.1066, Photobacterium_phosphoreum_MAG_03__testmultiplegenomes.RAST.CDS.3176